Biosynthesis of ansamycins in Schaalia turicensis
Subsystem of 131111.13 (emmamglass/Bacterial_Pathogens_GENRE_Database), a genome-scale metabolic model of Schaalia turicensis. It holds 3 reactions and 3 genes.
The model file names no subsystems; reactions are grouped by the subsystem or pathway that their identifiers have in BiGG, VMH, KEGG or MetaCyc, so a group may be only a fragment of its pathway.
The model names genes by KEGG entries, such as apre:CNX65_16235. These are probably homologs, not this organism's own genes.

1. R09854
   Isobutyryl-CoA + N-desmethyl-4,5-desepoxy-maytansinol <=> N-demethyl--4,5-desepoxy-ansamitocin P-3 + CoA  (cytosol)
   Genes: apre:CNX65_16235

2. 1-deoxy-1-imino-D-erythrose 4-phosphate synthase, EC 2.2.1.1
   Aminofructose 6-phosphate + ribose-5-phosphate <=> Iminoerythrose 4-phosphate + Sedoheptulose7-phosphate  (cytosol)
   Genes: soo:FBF35_05465

3. R09851
   Proansamitocin <=> 19-Chloroproansamitocin  (cytosol)
   Genes: srw:TUE45_00076

Genes: apre:CNX65_16235, soo:FBF35_05465, srw:TUE45_00076